Organism: Gallus gallus

Receptors in cell-cell communication lists:
- CSF3R: listed by ConnectomeDB2025; inferred from the human pair; PMID 10364174, 11091218, 16492764

Ligand: CSF3